1-deoxy-D-xylulose 5-phosphate biosynthesis in Bacillus methanolicus PB1

Class: Metabolic intermediate biosynthesis. Proteins placed by automatic annotation (unreviewed entries).

Sub-pathway: 1-deoxy-D-xylulose 5-phosphate from D-glyceraldehyde 3-phosphate and pyruvate
Step 1 of 1: 1-deoxy-D-xylulose-5-phosphate synthase (EC 2.2.1.7). Genes: dxs (PB1_14669, I3DX39)
  D-glyceraldehyde 3-phosphate + pyruvate + H(+) = 1-deoxy-D-xylulose 5-phosphate + CO2 [RHEA:12605]
